Biosynthesis of secondary metabolites in Komagataella pastoris (genes given as their S. cerevisiae orthologs) (part 1 of 6)
Subsystem of ecModel (Yeast-Species-GEMs, ec_Komagataella_pastoris_GEM), a genome-scale metabolic model of Komagataella pastoris (genes given as their S. cerevisiae orthologs). It holds 870 reactions and 230 genes.

reaction | equation | compartment | EC | gene rule | PMID
"4-(2-Aminoethyl)-1,2-benzenediol:oxygen oxidoreductase(deaminating)(flavin-containing)" | H2O + oxygen + dopamine → ammonium + hydrogen peroxide + 3,4-dihydroxyphenylacetaldehyde | cytoplasm | 1.4.3.21, 1.4.3.4, 1.4.9.2, 1.4.99.4 | PAS_chr4_0621 or PAS_chr1-4_0442 | -
2-deoxy-D-arabino-heptulosonate 7-phosphate synthetase (arm) | D-erythrose 4-phosphate + H2O + phosphoenolpyruvate → pmet_r_0020 | mitochondrion | - | ARO3 [YDR035W] or ARO4 [YBR249C] | -
2-deoxy-D-arabino-heptulosonate 7-phosphate synthetase (No1) | pmet_r_0020 [mitochondrion] + 2.2769e-06 prot_P14843 [cytoplasm] → 7-phospho-2-dehydro-3-deoxy-D-arabino-heptonic acid [mitochondrion] + phosphate [mitochondrion] | several | - | ARO3 [YDR035W] | -
2-deoxy-D-arabino-heptulosonate 7-phosphate synthetase (No2) | pmet_r_0020 [mitochondrion] + 2.2769e-06 prot_P32449 [cytoplasm] → 7-phospho-2-dehydro-3-deoxy-D-arabino-heptonic acid [mitochondrion] + phosphate [mitochondrion] | several | - | ARO4 [YBR249C] | -
2-hexaprenyl-6-methoxyphenol monooxygenase (No1) | 2-hexaprenyl-6-methoxyphenol [mitochondrion] + oxygen [mitochondrion] + 3.5476e-09 prot_O13525 [cytoplasm] + 3.5476e-09 prot_P27680 [cytoplasm] + 3.5476e-09 prot_P27697 [cytoplasm] + 3.5476e-09 prot_P41735 [cytoplasm] + 3.5476e-09 prot_P49017 [cytoplasm] + 3.5476e-09 prot_P53318 [cytoplasm] + 3.5476e-09 prot_Q05779 [cytoplasm] → 2-hexaprenyl-6-methoxy-1,4-benzoquinone [mitochondrion] + H2O [mitochondrion] | several | - | COQ4 [YDR204W] and COQ8 [YGL119W] and COQ6 [YGR255C] and COQ9 [YLR201C] and COQ5 [YML110C] and COQ3 [YOL096C] and CAT5 [YOR125C] | -
2-hexaprenyl-6-methoxy-1,4-benzoquinone methyltransferase (No1) | 2-hexaprenyl-6-methoxy-1,4-benzoquinone [mitochondrion] + S-adenosyl-L-methionine [mitochondrion] + 1.3623e-06 prot_O13525 [cytoplasm] + 1.3623e-06 prot_P27680 [cytoplasm] + 1.3623e-06 prot_P27697 [cytoplasm] + 1.3623e-06 prot_P41735 [cytoplasm] + 1.3623e-06 prot_P49017 [cytoplasm] + 1.3623e-06 prot_P53318 [cytoplasm] + 1.3623e-06 prot_Q05779 [cytoplasm] → 2-hexaprenyl-6-methoxy-3-methyl-1,4-benzoquinone [mitochondrion] + H+ [mitochondrion] + S-adenosyl-L-homocysteine [mitochondrion] | several | - | COQ4 [YDR204W] and COQ8 [YGL119W] and COQ6 [YGR255C] and COQ9 [YLR201C] and COQ5 [YML110C] and COQ3 [YOL096C] and CAT5 [YOR125C] | -
quinone oxidoreductase (No1) | 2-hexaprenyl-6-methoxy-3-methyl-1,4-benzoquinone [mitochondrion] + H+ [mitochondrion] + NADH [mitochondrion] + oxygen [mitochondrion] + 1.4029e-07 prot_O13525 [cytoplasm] + 1.4029e-07 prot_P27680 [cytoplasm] + 1.4029e-07 prot_P27697 [cytoplasm] + 1.4029e-07 prot_P41735 [cytoplasm] + 1.4029e-07 prot_P49017 [cytoplasm] + 1.4029e-07 prot_P53318 [cytoplasm] + 1.4029e-07 prot_Q05779 [cytoplasm] → 2-hexaprenyl-5-hydroxy-6-methoxy-3-methyl-1,4-benzoquinone [mitochondrion] + H2O [mitochondrion] + NAD [mitochondrion] | several | - | COQ4 [YDR204W] and COQ8 [YGL119W] and COQ6 [YGR255C] and COQ9 [YLR201C] and COQ5 [YML110C] and COQ3 [YOL096C] and CAT5 [YOR125C] | -
hexaprenyldihydroxybenzoate methyltransferase (No1) | 2-hexaprenyl-5-hydroxy-6-methoxy-3-methyl-1,4-benzoquinone [mitochondrion] + H+ [mitochondrion] + S-adenosyl-L-methionine [mitochondrion] + 1.3623e-06 prot_O13525 [cytoplasm] + 1.3623e-06 prot_P27680 [cytoplasm] + 1.3623e-06 prot_P27697 [cytoplasm] + 1.3623e-06 prot_P41735 [cytoplasm] + 1.3623e-06 prot_P49017 [cytoplasm] + 1.3623e-06 prot_P53318 [cytoplasm] + 1.3623e-06 prot_Q05779 [cytoplasm] → S-adenosyl-L-homocysteine [mitochondrion] + ubiquinol-6 [mitochondrion] | several | - | COQ4 [YDR204W] and COQ8 [YGL119W] and COQ6 [YGR255C] and COQ9 [YLR201C] and COQ5 [YML110C] and COQ3 [YOL096C] and CAT5 [YOR125C] | -
2-oxo-4-methyl-3-carboxypentanoate decarboxylation (No1) | (2S)-2-isopropyl-3-oxosuccinate [mitochondrion] + H+ [mitochondrion] + 2.2474e-07 prot_P38891 [cytoplasm] → 4-methyl-2-oxopentanoate [mitochondrion] + CO2 [mitochondrion] | several | - | BAT1 [YHR208W] | -
leucine transaminase (reversible) (No1) | 4-methyl-2-oxopentanoate [mitochondrion] + L-glutamate [mitochondrion] + 2.584e-07 prot_P38891 [cytoplasm] → 2-oxoglutarate [mitochondrion] + L-leucine [mitochondrion] | several | - | BAT1 [YHR208W] | -
isoleucine transaminase (No1) | 2-oxoglutarate [mitochondrion] + L-isoleucine [mitochondrion] + 2.584e-07 prot_P38891 [cytoplasm] → (S)-3-methyl-2-oxopentanoate [mitochondrion] + L-glutamate [mitochondrion] | several | - | BAT1 [YHR208W] | -
isoleucine transaminase (reversible) (No1) | (S)-3-methyl-2-oxopentanoate [mitochondrion] + L-glutamate [mitochondrion] + 2.584e-07 prot_P38891 [cytoplasm] → 2-oxoglutarate [mitochondrion] + L-isoleucine [mitochondrion] | several | - | BAT1 [YHR208W] | -
L-erythro-4-hydroxyglutamate:2-oxoglutarate aminotransferase (No1) | 2-oxoglutarate [mitochondrion] + erythro-4-hydroxy-L-glutamic acid [mitochondrion] + 8.6266e-07 prot_Q01802 [cytoplasm] → 4-hydroxy-2-oxoglutarate [mitochondrion] + L-glutamate [mitochondrion] | several | - | AAT1 [YKL106W] | -
acteylornithine transaminase (No1) | 2-acetamido-5-oxopentanoate [mitochondrion] + L-glutamate [mitochondrion] + 0.00017921 prot_P18544 [cytoplasm] → 2-oxoglutarate [mitochondrion] + N(2)-acetyl-L-ornithine [mitochondrion] | several | - | ARG8 [YOL140W] | -
leucine transaminase (No1) | 2-oxoglutarate [mitochondrion] + L-leucine [mitochondrion] + 3.0933e-07 prot_P38891 [cytoplasm] → 4-methyl-2-oxopentanoate [mitochondrion] + L-glutamate [mitochondrion] | several | - | BAT1 [YHR208W] | -
aspartate transaminase (No1) | L-glutamate [mitochondrion] + oxaloacetate [mitochondrion] + 4.1459e-07 prot_Q01802 [cytoplasm] → 2-oxoglutarate [mitochondrion] + L-aspartate [mitochondrion] | several | - | AAT1 [YKL106W] | -
oxoglutarate dehydrogenase (lipoamide) (No1) | 2-oxoglutarate [mitochondrion] + H+ [mitochondrion] + lipoamide [mitochondrion] + 4.2801e-07 prot_P09624 [cytoplasm] + 4.2801e-07 prot_P19262 [cytoplasm] + 4.2801e-07 prot_P20967 [cytoplasm] → CO2 [mitochondrion] + S(8)-succinyldihydrolipoamide [mitochondrion] | several | - | KGD2 [YDR148C] and LPD1 [YFL018C] and KGD1 [YIL125W] | -
oxoglutarate dehydrogenase (dihydrolipoamide S-succinyltransferase) (No1) | CoA [mitochondrion] + S(8)-succinyldihydrolipoamide [mitochondrion] + 3.0899e-07 prot_P09624 [cytoplasm] + 3.0899e-07 prot_P19262 [cytoplasm] + 3.0899e-07 prot_P20967 [cytoplasm] → dihydrolipoamide [mitochondrion] + succinyl-CoA [mitochondrion] | several | - | KGD2 [YDR148C] and LPD1 [YFL018C] and KGD1 [YIL125W] | -
glycine-cleavage complex (lipoamide) (No1) | dihydrolipoamide [mitochondrion] + NAD [mitochondrion] + 3.0899e-07 prot_P09624 [cytoplasm] + 3.0899e-07 prot_P19262 [cytoplasm] + 3.0899e-07 prot_P20967 [cytoplasm] → H+ [mitochondrion] + lipoamide [mitochondrion] + NADH [mitochondrion] | several | - | KGD2 [YDR148C] and LPD1 [YFL018C] and KGD1 [YIL125W] | -
5-aminolevulinate synthase (No1) | H+ [mitochondrion] + L-glycine [mitochondrion] + succinyl-CoA [mitochondrion] + 0.00042215 prot_P09950 [cytoplasm] → 5-aminolevulinate [mitochondrion] + CO2 [mitochondrion] + CoA [mitochondrion] | several | - | HEM1 [YDR232W] | -
succinate-CoA ligase (ADP-forming) (No1) | ADP [mitochondrion] + phosphate [mitochondrion] + succinyl-CoA [mitochondrion] + 1.382e-06 prot_P53312 [cytoplasm] + 1.382e-06 prot_P53598 [cytoplasm] → ATP [mitochondrion] + CoA [mitochondrion] + succinate [mitochondrion] | several | - | LSC2 [YGR244C] and LSC1 [YOR142W] | -
succinate dehydrogenase (ubiquinone-6) (No1) | succinate [mitochondrion] + ubiquinone-6 [mitochondrion] + 1.0684e-06 prot_P21801 [cytoplasm] + 1.0684e-06 prot_P33421 [cytoplasm] + 1.0684e-06 prot_P37298 [cytoplasm] + 1.0684e-06 prot_Q00711 [cytoplasm] → fumarate [mitochondrion] + ubiquinol-6 [mitochondrion] | several | - | SDH4 [YDR178W] and SDH1 [YKL148C] and SDH3 [YKL141W] and SDH2 [YLL041C] | -
fumarase (No1) | fumarate [mitochondrion] + H2O [mitochondrion] + 2.4155e-07 prot_P08417 [cytoplasm] → (S)-malate [mitochondrion] | several | - | FUM1 [YPL262W] | -
malate dehydrogenase (No1) | (S)-malate [mitochondrion] + NAD [mitochondrion] + 2.4345e-07 prot_P17505 [cytoplasm] → H+ [mitochondrion] + NADH [mitochondrion] + oxaloacetate [mitochondrion] | several | - | MDH1 [YKL085W] | -
citrate synthase (No1) | acetyl-CoA [mitochondrion] + H2O [mitochondrion] + oxaloacetate [mitochondrion] + 1.6633e-06 prot_P00890 [cytoplasm] → citrate [mitochondrion] + CoA [mitochondrion] + H+ [mitochondrion] | several | - | CIT1 [YNR001C] | -
citrate to cis-aconitate(3-) (No1) | citrate [mitochondrion] + 5.2411e-05 prot_P39533 [cytoplasm] → cis-aconitate [mitochondrion] + H2O [mitochondrion] | several | - | ACO2 [YJL200C] | -
cis-aconitate(3-) to isocitrate (No1) | cis-aconitate [mitochondrion] + H2O [mitochondrion] + 5.3419e-05 prot_P39533 [cytoplasm] → isocitrate [mitochondrion] | several | - | ACO2 [YJL200C] | -
isocitrate dehydrogenase (NAD+) (No1) | isocitrate [mitochondrion] + NAD [mitochondrion] + 9.2593e-06 prot_P28241 [cytoplasm] + 9.2593e-06 prot_P28834 [cytoplasm] → 2-oxoglutarate [mitochondrion] + CO2 [mitochondrion] + NADH [mitochondrion] | several | - | IDH1 [YNL037C] and IDH2 [YOR136W] | -
valine transaminase, mitochondiral (No1) | 2-oxoglutarate [mitochondrion] + L-valine [mitochondrion] + 2.2474e-07 prot_P38891 [cytoplasm] → 3-methyl-2-oxobutanoate [mitochondrion] + L-glutamate [mitochondrion] | several | - | BAT1 [YHR208W] | -
2-isopropylmalate synthase (No1) | 3-methyl-2-oxobutanoate [mitochondrion] + acetyl-CoA [mitochondrion] + H2O [mitochondrion] + 6.1728e-07 prot_P06208 [cytoplasm] → 2-isopropylmalate [mitochondrion] + CoA [mitochondrion] + H+ [mitochondrion] | several | - | LEU4 [YNL104C] | -
3-methyl-2-oxobutanoate hydroxymethyltransferase (No1) | 3-methyl-2-oxobutanoate [mitochondrion] + 5,10-methylenetetrahydrofolate [mitochondrion] + H2O [mitochondrion] + 0.00035476 prot_P38122 [cytoplasm] → 2-dehydropantoate [mitochondrion] + THF [mitochondrion] | several | - | ECM31 [YBR176W] | -
glycine hydroxymethyltransferase (No1) | L-serine [mitochondrion] + THF [mitochondrion] + 4.3403e-07 prot_P37292 [cytoplasm] → 5,10-methylenetetrahydrofolate [mitochondrion] + H2O [mitochondrion] + L-glycine [mitochondrion] | several | - | SHM1 [YBR263W] | -
glycine hydroxymethyltransferase (reversible) (No1) | 5,10-methylenetetrahydrofolate [mitochondrion] + H2O [mitochondrion] + L-glycine [mitochondrion] + 4.3403e-07 prot_P37292 [cytoplasm] → L-serine [mitochondrion] + THF [mitochondrion] | several | - | SHM1 [YBR263W] | -
valine transaminase, mitochondiral (reversible) (No1) | 3-methyl-2-oxobutanoate [mitochondrion] + L-glutamate [mitochondrion] + 2.584e-07 prot_P38891 [cytoplasm] → 2-oxoglutarate [mitochondrion] + L-valine [mitochondrion] | several | - | BAT1 [YHR208W] | -
glutamyl-tRNA synthetase (No1) | ATP [mitochondrion] + L-glutamate [mitochondrion] + tRNA(Glu) [mitochondrion] + 0.00012626 prot_P48525 [cytoplasm] → AMP [mitochondrion] + diphosphate [mitochondrion] + Glu-tRNA(Glu) [mitochondrion] | several | - | MSE1 [YOL033W] | -
N-acteylglutamate synthase (arm) | acetyl-CoA + L-glutamate → pmet_r_0761 | mitochondrion | - | ARG2 [YJL071W] or ARG7 [YMR062C] | -
N-acteylglutamate synthase (No1) | pmet_r_0761 [mitochondrion] + 0.0012626 prot_P40360 [cytoplasm] → CoA [mitochondrion] + H+ [mitochondrion] + N-acetyl-L-glutamate [mitochondrion] | several | - | ARG2 [YJL071W] | -
acetylglutamate kinase (No1) | ATP [mitochondrion] + N-acetyl-L-glutamate [mitochondrion] + 1.4815e-06 prot_Q01217 [cytoplasm] → ADP [mitochondrion] + N-acetyl-L-gamma-glutamyl phosphate [mitochondrion] | several | - | ARG56 [YER069W] | -
N-acetyl-g-glutamyl-phosphate reductase (No1) | H+ [mitochondrion] + N-acetyl-L-gamma-glutamyl phosphate [mitochondrion] + NADPH [mitochondrion] + 1.4815e-06 prot_Q01217 [cytoplasm] → 2-acetamido-5-oxopentanoate [mitochondrion] + NADP(+) [mitochondrion] + phosphate [mitochondrion] | several | - | ARG56 [YER069W] | -
aldehyde dehydrogenase (acetylaldehyde, NADP) (No1) | acetaldehyde [mitochondrion] + H2O [mitochondrion] + NADP(+) [mitochondrion] + 7.7375e-06 prot_P40047 [cytoplasm] → acetate [mitochondrion] + 2 H+ [mitochondrion] + NADPH [mitochondrion] | several | - | ALD5 [YER073W] | -
acetyl-CoA synthetase (No1) | acetate [mitochondrion] + ATP [mitochondrion] + CoA [mitochondrion] + 2.9551e-08 prot_Q01574 [cytoplasm] → acetyl-CoA [mitochondrion] + AMP [mitochondrion] + diphosphate [mitochondrion] | several | - | ACS1 [YAL054C] | -
acetyl-CoA C-acetyltransferase (No1) | 2 acetyl-CoA [mitochondrion] + 0.00026455 prot_P41338 [cytoplasm] → acetoacetyl-CoA [mitochondrion] + CoA [mitochondrion] | several | - | ERG10 [YPL028W] | -
hydroxymethylglutaryl CoA synthase (No1) | acetoacetyl-CoA [mitochondrion] + acetyl-CoA [mitochondrion] + H2O [mitochondrion] + 6.0386e-05 prot_P54839 [cytoplasm] → 3-hydroxy-3-methylglutaryl-CoA [mitochondrion] + CoA [mitochondrion] + H+ [mitochondrion] | several | - | ERG13 [YML126C] | -
acetyl-CoA C-acetyltransferase (reversible) (No1) | acetoacetyl-CoA [mitochondrion] + CoA [mitochondrion] + 5.5556e-11 prot_P41338 [cytoplasm] → 2 acetyl-CoA [mitochondrion] | several | - | ERG10 [YPL028W] | -
acetyl-Coa carboxylase (No1) | acetyl-CoA [mitochondrion] + ATP [mitochondrion] + bicarbonate [mitochondrion] + 9.2285e-06 prot_Q00955 [cytoplasm] → ADP [mitochondrion] + H+ [mitochondrion] + malonyl-CoA [mitochondrion] + phosphate [mitochondrion] | several | - | ACC1 [YNR016C] | -
aldehyde dehydrogenase (indole-3-acetaldehyde, NADP) (No1) | H2O [mitochondrion] + indol-3-ylacetaldehyde [mitochondrion] + NADP(+) [mitochondrion] + 5.2411e-06 prot_P40047 [cytoplasm] → 2 H+ [mitochondrion] + indole-3-acetate [mitochondrion] + NADPH [mitochondrion] | several | - | ALD5 [YER073W] | -
isocitrate dehydrogenase (No1) | isocitrate [mitochondrion] + NADP(+) [mitochondrion] + 1.0893e-06 prot_P21954 [cytoplasm] → 2-oxoglutarate [mitochondrion] + CO2 [mitochondrion] + NADPH [mitochondrion] | several | - | IDP1 [YDL066W] | -
N-acteylglutamate synthase (reversible) (arm) | CoA + H+ + N-acetyl-L-glutamate → pmet_r_0761_REV | mitochondrion | - | ARG2 [YJL071W] or ARG7 [YMR062C] | -
N-acteylglutamate synthase (reversible) (No1) | 0.00035613 prot_P40360 [cytoplasm] + pmet_r_0761_REV [mitochondrion] → acetyl-CoA [mitochondrion] + L-glutamate [mitochondrion] | several | - | ARG2 [YJL071W] | -
ornithine transacetylase (No1) | L-glutamate [mitochondrion] + N(2)-acetyl-L-ornithine [mitochondrion] + 0.0012626 prot_Q04728 [cytoplasm] → N-acetyl-L-glutamate [mitochondrion] + ornithine [mitochondrion] | several | - | ARG7 [YMR062C] | -
N-acteylglutamate synthase (reversible) (No2) | 0.00035613 prot_Q04728 [cytoplasm] + pmet_r_0761_REV [mitochondrion] → acetyl-CoA [mitochondrion] + L-glutamate [mitochondrion] | several | - | ARG7 [YMR062C] | -
N-acteylglutamate synthase (No2) | pmet_r_0761 [mitochondrion] + 0.0012626 prot_Q04728 [cytoplasm] → CoA [mitochondrion] + H+ [mitochondrion] + N-acetyl-L-glutamate [mitochondrion] | several | - | ARG7 [YMR062C] | -
cis-aconitate(3-) to isocitrate (reversible) (No1) | isocitrate [mitochondrion] + 0.00025253 prot_P39533 [cytoplasm] → cis-aconitate [mitochondrion] + H2O [mitochondrion] | several | - | ACO2 [YJL200C] | -
citrate to cis-aconitate(3-) (reversible) (No1) | cis-aconitate [mitochondrion] + H2O [mitochondrion] + 5.3419e-05 prot_P39533 [cytoplasm] → citrate [mitochondrion] | several | - | ACO2 [YJL200C] | -
malate dehydrogenase (reversible) (No1) | H+ [mitochondrion] + NADH [mitochondrion] + oxaloacetate [mitochondrion] + 2.2844e-09 prot_P17505 [cytoplasm] → (S)-malate [mitochondrion] + NAD [mitochondrion] | several | - | MDH1 [YKL085W] | -
fumarase (reversible) (No1) | (S)-malate [mitochondrion] + 6.0386e-07 prot_P08417 [cytoplasm] → fumarate [mitochondrion] + H2O [mitochondrion] | several | - | FUM1 [YPL262W] | -
succinate dehydrogenase (ubiquinone-6) (reversible) (No1) | fumarate [mitochondrion] + ubiquinol-6 [mitochondrion] + 3.4897e-06 prot_P21801 [cytoplasm] + 3.4897e-06 prot_P33421 [cytoplasm] + 3.4897e-06 prot_P37298 [cytoplasm] + 3.4897e-06 prot_Q00711 [cytoplasm] → succinate [mitochondrion] + ubiquinone-6 [mitochondrion] | several | - | SDH4 [YDR178W] and SDH1 [YKL148C] and SDH3 [YKL141W] and SDH2 [YLL041C] | -
4-hydroxy-L-threonine synthase (No1) | 4-(phosphonooxy)-L-threonine + H2O + 6.8083e-08 prot_P16120 → 4-hydroxy-L-threonine + phosphate | cytoplasm | - | THR4 [YCR053W] | -
acetolactate synthase (arm) | H+ + 2 pyruvate → pmet_r_0097 | mitochondrion | - | (ILV6 [YCL009C] and ILV2 [YMR108W]) or ILV2 [YMR108W] | -
acetolactate synthase (No1) | 4.5914e-06 prot_P07342 [cytoplasm] + 4.5914e-06 prot_P25605 [cytoplasm] + pmet_r_0097 [mitochondrion] → 2-acetyllactic acid [mitochondrion] + CO2 [mitochondrion] | several | - | ILV6 [YCL009C] and ILV2 [YMR108W] | -
acetohydroxy acid isomeroreductase (No1) | 2-acetyllactic acid [mitochondrion] + H+ [mitochondrion] + NADPH [mitochondrion] + 0.00028345 prot_P06168 [cytoplasm] → (R)-2,3-dihydroxy-3-methylbutanoate [mitochondrion] + NADP(+) [mitochondrion] | several | - | ILV5 [YLR355C] | -
dihydroxy-acid dehydratase (2,3-dihydroxy-3-methylbutanoate) (No1) | (R)-2,3-dihydroxy-3-methylbutanoate [mitochondrion] + 3.6646e-06 prot_P39522 [cytoplasm] → 3-methyl-2-oxobutanoate [mitochondrion] + H2O [mitochondrion] | several | - | ILV3 [YJR016C] | -
acetolactate synthase (No2) | 4.5914e-06 prot_P07342 [cytoplasm] + pmet_r_0097 [mitochondrion] → 2-acetyllactic acid [mitochondrion] + CO2 [mitochondrion] | several | - | ILV2 [YMR108W] | -
acetyl-CoA C-acyltransferase (palmitoyl-CoA) (No1) | 3-oxooctadecanoyl-CoA [peroxisome] + CoA [peroxisome] + 1.8769e-05 prot_P27796 [cytoplasm] → acetyl-CoA [peroxisome] + palmitoyl-CoA [peroxisome] | several | - | POT1 [YIL160C] | -
citrate synthase, peroxisomal (No1) | acetyl-CoA [peroxisome] + H2O [peroxisome] + oxaloacetate [peroxisome] + 1.6633e-06 prot_P00890 [cytoplasm] → citrate [peroxisome] + CoA [peroxisome] + H+ [peroxisome] | several | - | CIT1 [YNR001C] | -
malate synthase (No1) | acetyl-CoA [peroxisome] + glyoxylate [peroxisome] + H2O [peroxisome] + 1.7253e-06 prot_P30952 [cytoplasm] → (S)-malate [peroxisome] + CoA [peroxisome] + H+ [peroxisome] | several | - | MLS1 [YNL117W] | -
acyl-CoA oxidase (hexadecanoyl-CoA) (No1) | oxygen [peroxisome] + palmitoyl-CoA [peroxisome] + 3.5613e-06 prot_P13711 [cytoplasm] → hexadec-2-enoyl-CoA [peroxisome] + hydrogen peroxide [peroxisome] | several | - | POX1 [YGL205W] | -
peroxisomal acyl-CoA thioesterase (No1) | H2O [peroxisome] + palmitoyl-CoA [peroxisome] + 1.8155e-06 prot_P41903 [cytoplasm] → CoA [peroxisome] + H+ [peroxisome] + palmitate [peroxisome] | several | - | TES1 [YJR019C] | -
acetyl-CoA C-acyltransferase (tetracosanoyl-CoA) (No1) | 3-oxohexacosanoyl-CoA [peroxisome] + CoA [peroxisome] + 1.8769e-05 prot_P27796 [cytoplasm] → acetyl-CoA [peroxisome] + tetracosanoyl-CoA [peroxisome] | several | - | POT1 [YIL160C] | -
acyl-CoA oxidase (tetracosanoyl-CoA) (No1) | oxygen [peroxisome] + tetracosanoyl-CoA [peroxisome] + 3.5613e-06 prot_P13711 [cytoplasm] → hydrogen peroxide [peroxisome] + trans-tetracos-2-enoyl-CoA [peroxisome] | several | - | POX1 [YGL205W] | -
acetyl-CoA C-acyltransferase (myristoyl-CoA) (No1) | 3-oxopalmitoyl-CoA [peroxisome] + CoA [peroxisome] + 1.8769e-05 prot_P27796 [cytoplasm] → acetyl-CoA [peroxisome] + myristoyl-CoA [peroxisome] | several | - | POT1 [YIL160C] | -
acyl-CoA oxidase (tetradecanoyl-CoA) (No1) | myristoyl-CoA [peroxisome] + oxygen [peroxisome] + 3.5613e-06 prot_P13711 [cytoplasm] → hydrogen peroxide [peroxisome] + trans-tetradec-2-enoyl-CoA [peroxisome] | several | - | POX1 [YGL205W] | -
peroxisomal acyl-CoA thioesterase (No1) | H2O [peroxisome] + myristoyl-CoA [peroxisome] + 1.5179e-06 prot_P41903 [cytoplasm] → CoA [peroxisome] + H+ [peroxisome] + myristate [peroxisome] | several | - | TES1 [YJR019C] | -
acetyl-CoA C-acyltransferase (lauroyl-CoA) (No1) | 3-oxotetradecanoyl-CoA [peroxisome] + CoA [peroxisome] + 1.8769e-05 prot_P27796 [cytoplasm] → acetyl-CoA [peroxisome] + lauroyl-CoA [peroxisome] | several | - | POT1 [YIL160C] | -
acyl-CoA oxidase (dodecanoyl-CoA) (No1) | lauroyl-CoA [peroxisome] + oxygen [peroxisome] + 3.5613e-06 prot_P13711 [cytoplasm] → hydrogen peroxide [peroxisome] + trans-dodec-2-enoyl-CoA [peroxisome] | several | - | POX1 [YGL205W] | -
peroxisomal acyl-CoA thioesterase (No1) | H2O [peroxisome] + lauroyl-CoA [peroxisome] + 2.7421e-05 prot_P41903 [cytoplasm] → CoA [peroxisome] + H+ [peroxisome] + laurate [peroxisome] | several | - | TES1 [YJR019C] | -
acetyl-CoA C-acyltransferase (octanoyl-CoA) (No1) | 3-oxodecanoyl-CoA [peroxisome] + CoA [peroxisome] + 1.8769e-05 prot_P27796 [cytoplasm] → acetyl-CoA [peroxisome] + octanoyl-CoA [peroxisome] | several | - | POT1 [YIL160C] | -
peroxisomal acyl-CoA thioesterase (No1) | H2O [peroxisome] + octanoyl-CoA [peroxisome] + 1.747e-06 prot_P41903 [cytoplasm] → CoA [peroxisome] + H+ [peroxisome] + octanoate [peroxisome] | several | - | TES1 [YJR019C] | -
acyl-CoA oxidase (octanoyl-CoA) (No1) | octanoyl-CoA [peroxisome] + oxygen [peroxisome] + 8.0051e-05 prot_P13711 [cytoplasm] → hydrogen peroxide [peroxisome] + trans-oct-2-enoyl-CoA [peroxisome] | several | - | POX1 [YGL205W] | -
acetyl-CoA C-acyltransferase (decanoyl-CoA) (No1) | 3-oxolauroyl-CoA [peroxisome] + CoA [peroxisome] + 1.8769e-05 prot_P27796 [cytoplasm] → acetyl-CoA [peroxisome] + decanoyl-CoA [peroxisome] | several | - | POT1 [YIL160C] | -
acyl-CoA oxidase (decanoyl-CoA) (No1) | decanoyl-CoA [peroxisome] + oxygen [peroxisome] + 0.00018155 prot_P13711 [cytoplasm] → hydrogen peroxide [peroxisome] + trans-dec-2-enoyl-CoA [peroxisome] | several | - | POX1 [YGL205W] | -
peroxisomal acyl-CoA thioesterase (No1) | decanoyl-CoA [peroxisome] + H2O [peroxisome] + 2.0425e-06 prot_P41903 [cytoplasm] → CoA [peroxisome] + decanoate [peroxisome] + H+ [peroxisome] | several | - | TES1 [YJR019C] | -
acetyl-CoA synthetase nuclear (No1) | acetate [nucleus] + ATP [nucleus] + CoA [nucleus] + 2.9551e-08 prot_Q01574 [cytoplasm] → acetyl-CoA [nucleus] + AMP [nucleus] + diphosphate [nucleus] | several | - | ACS1 [YAL054C] | -
acyl-CoA oxidase (hexacosanoyl-CoA) (No1) | hexacosanoyl-CoA [peroxisome] + oxygen [peroxisome] + 3.5613e-06 prot_P13711 [cytoplasm] → hydrogen peroxide [peroxisome] + trans-hexacos-2-enoyl-CoA [peroxisome] | several | - | POX1 [YGL205W] | -
adenosine monophosphate deaminase (No1) | AMP + H+ + H2O + 1.8412e-08 prot_P15274 → ammonium + IMP | cytoplasm | - | AMD1 [YML035C] | -
IMP dehydrogenase (No1) | H2O + IMP + NAD + 5.2411e-05 prot_P50094 → H+ + NADH + xanthosine-5-phosphate | cytoplasm | - | IMD4 [YML056C] | -
inosine monophosphate cyclohydrolase (reversible) (No1) | H2O + IMP + 3.23e-05 prot_P38009 → phosphoribosyl-formamido-carboxamide | cytoplasm | - | ADE17 [YMR120C] | -
inosine monophosphate cyclohydrolase (No1) | phosphoribosyl-formamido-carboxamide + 3.23e-05 prot_P38009 → H2O + IMP | cytoplasm | - | ADE17 [YMR120C] | -
phosphoribosylaminoimidazolecarboxamide formyltransferase (reversible) (No1) | phosphoribosyl-formamido-carboxamide + THF + 3.23e-05 prot_P38009 → 10-formyl-THF + AICAR | cytoplasm | - | ADE17 [YMR120C] | -
glycinamide ribotide transformylase (No1) | 10-formyl-THF + 5-phospho-ribosyl-glycineamide + 6.9444e-06 prot_P04161 → 5'-phosphoribosyl-N-formylglycineamide + H+ + THF | cytoplasm | - | ADE8 [YDR408C] | -
5'-phosphoribosylformyl glycinamidine synthetase (No1) | 5'-phosphoribosyl-N-formylglycineamide + ATP + H2O + L-glutamine + 0.0055556 prot_P38972 → 5'-phosphoribosyl-N-formylglycineamidine + ADP + H+ + L-glutamate + phosphate | cytoplasm | - | ADE6 [YGR061C] | -
phopshoribosylaminoimidazole synthetase (No1) | 5'-phosphoribosyl-N-formylglycineamidine + ATP + 3.9683e-05 prot_P07244 → 5'-phosphoribosyl-5-aminoimidazole + ADP + 2 H+ + phosphate | cytoplasm | - | ADE57 [YGL234W] | -
phosphoribosylaminoimidazole-carboxylase (No1) | 5'-phosphoribosyl-5-aminoimidazole + ATP + CO2 + H2O + 3.6075e-06 prot_P21264 → ADP + H+ + phosphate + phosphoribosyl-carboxy-aminoimidazole | cytoplasm | - | ADE2 [YOR128C] | -
phosphoribosyl amino imidazolesuccinocarbozamide synthetase (No1) | ATP + L-aspartate + phosphoribosyl-carboxy-aminoimidazole + 3.5879e-06 prot_P27616 → 5'-phosphoribosyl-4-(N-succinocarboxamide)-5-aminoimidazole + ADP + H+ + phosphate | cytoplasm | - | ADE1 [YAR015W] | -
adenylosuccinate lyase (AICAR) (No1) | 5'-phosphoribosyl-4-(N-succinocarboxamide)-5-aminoimidazole + 3.7037e-05 prot_Q05911 → AICAR + fumarate | cytoplasm | - | ADE13 [YLR359W] | -
phosphoribosylaminoimidazolecarboxamide formyltransferase (No1) | 10-formyl-THF + AICAR + 3.23e-05 prot_P38009 → phosphoribosyl-formamido-carboxamide + THF | cytoplasm | - | ADE17 [YMR120C] | -
glycine hydroxymethyltransferase (No1) | L-serine + THF + 4.3403e-07 prot_P37292 → 5,10-methylenetetrahydrofolate + H2O + L-glycine | cytoplasm | - | SHM1 [YBR263W] | -
glycine hydroxymethyltransferase (reversible) (No1) | 5,10-methylenetetrahydrofolate + H2O + L-glycine + 4.3403e-07 prot_P37292 → L-serine + THF | cytoplasm | - | SHM1 [YBR263W] | -
L-serine hydro-lyase [adding 1-C-(indol-3-yl)glycerol 3-phosphate;L-tryptophan and glyceraldehyde-3-phosphate-forming] | L-serine + (1S,2R)-1-C-(indol-3-yl)glycerol 3-phosphate → glyceraldehyde 3-phosphate + H2O + L-tryptophan | cytoplasm | 4.2.1.20 | PAS_chr3_0634 | -
glyceraldehyde-3-phosphate dehydrogenase (No1) | glyceraldehyde 3-phosphate + NAD + phosphate + 6.2846e-07 prot_P00358 → 1,3-bisphospho-D-glycerate + H+ + NADH | cytoplasm | - | TDH2 [YJR009C] | -
diphosphoglyceromutase (No1) | 1,3-bisphospho-D-glycerate + 8.6806e-08 prot_P00950 → 2,3-bisphospho-D-glyceric acid + H+ | cytoplasm | - | GPM1 [YKL152C] | -
diphosphoglyceromutase (reversible) (No1) | 2,3-bisphospho-D-glyceric acid + H+ + 8.6806e-08 prot_P00950 → 1,3-bisphospho-D-glycerate | cytoplasm | - | GPM1 [YKL152C] | -
phosphoglycerate kinase (No1) | 1,3-bisphospho-D-glycerate + ADP + 1.055e-07 prot_P00560 → 3-phosphonato-D-glycerate(3-) + ATP | cytoplasm | - | PGK1 [YCR012W] | -
phosphoglycerate mutase (arm) | 3-phosphonato-D-glycerate(3-) → pmet_r_0893 | cytoplasm | - | YOR283W or GPM1 [YKL152C] | -
phosphoglycerate mutase (No1) | pmet_r_0893 + 3.5162e-11 prot_Q12040 → 2-phospho-D-glyceric acid | cytoplasm | - | YOR283W | -
enolase (No1) | 2-phospho-D-glyceric acid + 1.2077e-06 prot_P0CX11 → H2O + phosphoenolpyruvate | cytoplasm | - | ERR2 [YPL281C] | -
3-deoxy-D-arabino-heptulosonate 7-phosphate synthetase (arm) | D-erythrose 4-phosphate + H2O + phosphoenolpyruvate → pmet_r_0042 | cytoplasm | - | ARO4 [YBR249C] or ARO3 [YDR035W] | -
3-deoxy-D-arabino-heptulosonate 7-phosphate synthetase (No1) | 2.2769e-06 prot_P32449 + pmet_r_0042 → 7-phospho-2-dehydro-3-deoxy-D-arabino-heptonic acid + phosphate | cytoplasm | - | ARO4 [YBR249C] | -
3-dehydroquinate synthase (No1) | 7-phospho-2-dehydro-3-deoxy-D-arabino-heptonic acid + 1.1111e-08 prot_P08566 → 3-dehydroquinate + phosphate | cytoplasm | - | ARO1 [YDR127W] | -
3-dehydroquinate dehydratase (No1) | 3-dehydroquinate + 8.9606e-07 prot_P08566 → 3-dehydroshikimate + H2O | cytoplasm | - | ARO1 [YDR127W] | -
shikimate dehydrogenase (No1) | 3-dehydroshikimate + H+ + NADPH + 8.4431e-07 prot_P08566 → NADP(+) + shikimate | cytoplasm | - | ARO1 [YDR127W] | -
aldehyde dehydrogenase (acetaldehyde, NADP) (No1) | acetaldehyde + H2O + NADP(+) + 7.7375e-06 prot_P40047 → acetate + 2 H+ + NADPH | cytoplasm | - | ALD5 [YER073W] | -
N2-Acetyl-L-ornithine amidohydrolase (reversible) | acetate + ornithine → H2O + N(2)-acetyl-L-ornithine | cytoplasm | 3.5.1.14, 3.5.1.16 | PAS_chr1-1_0127 | -
N2-Acetyl-L-ornithine amidohydrolase | H2O + N(2)-acetyl-L-ornithine → acetate + ornithine | cytoplasm | 3.5.1.14, 3.5.1.16 | PAS_chr1-1_0127 | -
acetyl-CoA synthetase (No1) | acetate + ATP + CoA + 2.9551e-08 prot_Q01574 → acetyl-CoA + AMP + diphosphate | cytoplasm | - | ACS1 [YAL054C] | -
2-isopropylmalate synthase (No1) | 3-methyl-2-oxobutanoate + acetyl-CoA + H2O + 6.1728e-07 prot_P06208 → 2-isopropylmalate + CoA + H+ | cytoplasm | - | LEU4 [YNL104C] | -
2-isopropylmalate hydratase (reversible) (No1) | 2-isopropylmalate + 3.4875e-09 prot_P07264 → 2-isopropylmaleic acid + H2O | cytoplasm | - | LEU1 [YGL009C] | -
2-isopropylmalate hydratase (No1) | 2-isopropylmaleic acid + H2O + 3.4875e-09 prot_P07264 → 2-isopropylmalate | cytoplasm | - | LEU1 [YGL009C] | -
3-isopropylmalate dehydratase (reversible) (No1) | 2-isopropylmaleic acid + H2O + 3.4875e-09 prot_P07264 → (2R,3S)-3-isopropylmalate | cytoplasm | - | LEU1 [YGL009C] | -
3-isopropylmalate dehydratase (No1) | (2R,3S)-3-isopropylmalate + 3.4875e-09 prot_P07264 → 2-isopropylmaleic acid + H2O | cytoplasm | - | LEU1 [YGL009C] | -
3-isopropylmalate dehydrogenase (No1) | (2R,3S)-3-isopropylmalate + NAD + 6.9444e-06 prot_P04173 → (2S)-2-isopropyl-3-oxosuccinate + H+ + NADH | cytoplasm | - | LEU2 [YCL018W] | -
2-oxo-4-methyl-3-carboxypentanoate decarboxylation (No1) | (2S)-2-isopropyl-3-oxosuccinate + H+ + 2.2474e-07 prot_P38891 → 4-methyl-2-oxopentanoate + CO2 | cytoplasm | - | BAT1 [YHR208W] | -
4-methyl-2-oxopentanoate decarboxylase (No1) | 4-methyl-2-oxopentanoate + H+ + 3.268e-05 prot_Q07471 → 3-methylbutanal + CO2 | cytoplasm | - | THI3 [YDL080C] | -
aldehyde dehydrogenase (isoamyl alcohol, NAD) (arm) | 3-methylbutanal + H+ + NADH → pmet_r_0179 | cytoplasm | - | ADH3 [YMR083W] or SFA1 [YDL168W] | -
aldehyde dehydrogenase (isoamyl alcohol, NAD) (No1) | 1.6876e-07 prot_P07246 + pmet_r_0179 → isoamylol + NAD | cytoplasm | - | ADH3 [YMR083W] | -
aldehyde dehydrogenase (isoamyl alcohol, NAD) (No2) | 1.2626e-09 prot_P32771 + pmet_r_0179 → isoamylol + NAD | cytoplasm | - | SFA1 [YDL168W] | -
aldehyde dehydrogenase (isoamyl alcohol, NADP) (No1) | 3-methylbutanal + H+ + NADPH + 2.8993e-08 prot_P25377 → isoamylol + NADP(+) | cytoplasm | - | ADH7 [YCR105W] | -
aldehyde dehydrogenase (indole-3-acetaldehyde, NADP) (No1) | H2O + indol-3-ylacetaldehyde + NADP(+) + 5.2411e-06 prot_P40047 → 2 H+ + indole-3-acetate + NADPH | cytoplasm | - | ALD5 [YER073W] | -
glucose 6-phosphate dehydrogenase (No1) | D-glucose 6-phosphate + NADP(+) + 7.9365e-08 prot_P11412 → 6-O-phosphono-D-glucono-1,5-lactone + H+ + NADPH | cytoplasm | - | ZWF1 [YNL241C] | -
6-phosphogluconolactonase (No1) | 6-O-phosphono-D-glucono-1,5-lactone + H2O + 8.2268e-08 prot_P53315 → 6-phospho-D-gluconate + H+ | cytoplasm | - | SOL4 [YGR248W] | -
phosphogluconate dehydrogenase (No1) | 6-phospho-D-gluconate + NADP(+) + 3.8052e-06 prot_P53319 → CO2 + D-ribulose 5-phosphate + NADPH | cytoplasm | - | GND2 [YGR256W] | -
3,4-dihydroxy-2-butanone-4-phosphate synthase (No1) | D-ribulose 5-phosphate + 3.9683e-05 prot_Q99258 → 2-hydroxy-3-oxobutyl phosphate + formate + H+ | cytoplasm | - | RIB3 [YDR487C] | -
riboflavin synthase (No1) | 2-hydroxy-3-oxobutyl phosphate + 5-amino-6-(D-ribitylamino)uracil + 0.003655 prot_P50861 → 6,7-dimethyl-8-(1-D-ribityl)lumazine + 2 H2O + phosphate | cytoplasm | - | RIB4 [YOL143C] | -
riboflavin synthase (No1) | 2 6,7-dimethyl-8-(1-D-ribityl)lumazine + 0.0020807 prot_P38145 → 5-amino-6-(D-ribitylamino)uracil + riboflavin | cytoplasm | - | RIB5 [YBR256C] | -
ribose-5-phosphate isomerase (No1) | D-ribulose 5-phosphate + 7.027e-09 prot_Q12189 → ribose-5-phosphate | cytoplasm | - | RKI1 [YOR095C] | -
phosphoribosylpyrophosphate synthetase (arm) | ATP + ribose-5-phosphate → pmet_r_0916 | cytoplasm | - | (PRS1 [YKL181W] and PRS4 [YBL068W]) or (PRS1 [YKL181W] and PRS3 [YHL011C]) or (PRS4 [YBL068W] and PRS5 [YOL061W]) | -
phosphoribosylpyrophosphate synthetase (No1) | pmet_r_0916 + 0.00042088 prot_P32895 + 0.00042088 prot_P38063 → AMP + H+ + PRPP | cytoplasm | - | PRS1 [YKL181W] and PRS4 [YBL068W] | -
anthranilate phosphoribosyltransferase (No1) | anthranilate + PRPP + 6.3131e-05 prot_P07285 → diphosphate + N-(5-phospho-beta-D-ribosyl)anthranilate | cytoplasm | - | TRP4 [YDR354W] | -
phosphoribosylanthranilate isomerase (No1) | N-(5-phospho-beta-D-ribosyl)anthranilate + 2.1368e-06 prot_P00912 → 1-(2-carboxyphenylamino)-1-deoxy-D-ribulose 5-phosphate | cytoplasm | - | TRP1 [YDR007W] | -
indole-3-glycerol-phosphate synthase (No1) | 1-(2-carboxyphenylamino)-1-deoxy-D-ribulose 5-phosphate + H+ + 2.5025e-05 prot_P00937 → 1-C-(indol-3-yl)glycerol 3-phosphate + CO2 + H2O | cytoplasm | - | TRP3 [YKL211C] | -
tryptophan synthase (indoleglycerol phosphate) (No1) | 1-C-(indol-3-yl)glycerol 3-phosphate + L-serine + 5.7618e-06 prot_P00931 → glyceraldehyde 3-phosphate + H2O + L-tryptophan | cytoplasm | - | TRP5 [YGL026C] | -
transaldolase (No1) | glyceraldehyde 3-phosphate + sedoheptulose 7-phosphate + 2.1368e-05 prot_P15019 → D-erythrose 4-phosphate + D-fructose 6-phosphate | cytoplasm | - | TAL1 [YLR354C] | -
transketolase 2 (No1) | D-erythrose 4-phosphate + D-xylulose 5-phosphate + 2.2806e-06 prot_P33315 → D-fructose 6-phosphate + glyceraldehyde 3-phosphate | cytoplasm | - | TKL2 [YBR117C] | -
phosphofructokinase (No1) | ATP + D-fructose 6-phosphate + 7.7809e-07 prot_P16861 → ADP + D-fructose 1,6-bisphosphate + H+ | cytoplasm | - | PFK1 [YGR240C] | -
fructose-bisphosphatase (No1) | D-fructose 1,6-bisphosphate + H2O + 4.7322e-06 prot_P09201 → D-fructose 6-phosphate + phosphate | cytoplasm | - | FBP1 [YLR377C] | -
glucose-6-phosphate isomerase (reversible) (No1) | D-fructose 6-phosphate + 4.2735e-07 prot_P12709 → D-glucose 6-phosphate | cytoplasm | - | PGI1 [YBR196C] | -
glucose-6-phosphate isomerase (No1) | D-glucose 6-phosphate + 1.0046e-07 prot_P12709 → D-fructose 6-phosphate | cytoplasm | - | PGI1 [YBR196C] | -
mannose-6-phosphate isomerase (reversible) (No1) | D-fructose 6-phosphate + 1.9701e-06 prot_P29952 → D-mannose 6-phosphate | cytoplasm | - | PMI40 [YER003C] | -
mannose-6-phosphate isomerase (No1) | D-mannose 6-phosphate + 1.1795e-08 prot_P29952 → D-fructose 6-phosphate | cytoplasm | - | PMI40 [YER003C] | -
transaldolase (reversible) (No1) | D-erythrose 4-phosphate + D-fructose 6-phosphate + 1.213e-05 prot_P15019 → glyceraldehyde 3-phosphate + sedoheptulose 7-phosphate | cytoplasm | - | TAL1 [YLR354C] | -
fructose-bisphosphate aldolase (reversible) (No1) | dihydroxyacetone phosphate + glyceraldehyde 3-phosphate + 0.13889 prot_P14540 → D-fructose 1,6-bisphosphate | cytoplasm | - | FBA1 [YKL060C] | -
fructose-bisphosphate aldolase (No1) | D-fructose 1,6-bisphosphate + 4.3066e-06 prot_P14540 → dihydroxyacetone phosphate + glyceraldehyde 3-phosphate | cytoplasm | - | FBA1 [YKL060C] | -
glycerol-3-phosphate dehydrogenase (NAD) (No1) | dihydroxyacetone phosphate + H+ + NADH + 7.1225e-07 prot_P41911 → glycerol 3-phosphate + NAD | cytoplasm | - | GPD2 [YOL059W] | -
triose-phosphate isomerase (No1) | dihydroxyacetone phosphate + 3.4722e-07 prot_P00942 → glyceraldehyde 3-phosphate | cytoplasm | - | TPI1 [YDR050C] | -
transketolase 1 (reversible) (No1) | glyceraldehyde 3-phosphate + sedoheptulose 7-phosphate + 2.2806e-06 prot_P33315 → D-xylulose 5-phosphate + ribose-5-phosphate | cytoplasm | - | TKL2 [YBR117C] | -
transketolase 1 (No1) | D-xylulose 5-phosphate + ribose-5-phosphate + 2.2806e-06 prot_P33315 → glyceraldehyde 3-phosphate + sedoheptulose 7-phosphate | cytoplasm | - | TKL2 [YBR117C] | -
transketolase 2 (reversible) (No1) | D-fructose 6-phosphate + glyceraldehyde 3-phosphate + 2.2806e-06 prot_P33315 → D-erythrose 4-phosphate + D-xylulose 5-phosphate | cytoplasm | - | TKL2 [YBR117C] | -
sedoheptulose 1,7-bisphosphate D-glyceraldehyde-3-phosphate-lyase (reversible) (No1) | D-erythrose 4-phosphate + dihydroxyacetone phosphate + 0.13889 prot_P14540 → sedoheptulose 1,7-bisphosphate | cytoplasm | - | FBA1 [YKL060C] | -